L-kynurenine degradation in Roseateles puraquae

Class: Amino-acid degradation. Proteins placed by automatic annotation (unreviewed entries).

Sub-pathway: L-alanine and anthranilate from L-kynurenine
Step 1 of 1: kynureninase (EC 3.7.1.3). Genes: kynU (CDO81_19720, A0A254N3L7)
  L-kynurenine + H2O = anthranilate + L-alanine + H(+) [RHEA:16813]
  3-hydroxy-L-kynurenine + H2O = 3-hydroxyanthranilate + L-alanine + H(+) [RHEA:25143]
